# Protein homeostasis > ubiquitin-proteasome system > 26S proteasome > 19S regulatory particle > ATPase components > regulatory component RPT2

Organism: Solanum lycopersicum
Source: MapMan bin assignment (PLAZA 5.0)

Genes assigned to this bin (1):
- LOC101267617 (26S proteasome regulatory subunit 4 homolog A)

Identifier: 19.2.5.2.1.2
Parent bin: Protein homeostasis > ubiquitin-proteasome system > 26S proteasome > 19S regulatory particle > ATPase components
